A KEGG organism pathway
Organism: Corynebacterium urogenitale (Prokaryotes > Bacteria > Actinomycetota > Corynebacterium)
Genes are placed on KEGG's reference pathway by orthology. The organism may not use every step.

Reaction sequence 1
1. Pyruvate + Thiamin diphosphate => 2-(alpha-Hydroxyethyl)thiamine diphosphate. Pyruvate + Thiamin diphosphate <=> 2-(alpha-Hydroxyethyl)thiamine diphosphate + CO2 (R00014, EC 1.2.4.1). Catalysed by pyruvate dehydrogenase E1 component: aceE (CUROG_03450).
2. 2-(alpha-Hydroxyethyl)thiamine diphosphate + Enzyme N6-(lipoyl)lysine <=> [Dihydrolipoyllysine-residue acetyltransferase] S-acetyldihydrolipoyllysine + Thiamin diphosphate (R03270, EC 1.2.4.1). Catalysed by pyruvate dehydrogenase E1 component: aceE.
3. [Dihydrolipoyllysine-residue acetyltransferase] S-acetyldihydrolipoyllysine <=> Acetyl-CoA + Enzyme N6-(dihydrolipoyl)lysine. Acetyl-CoA + Enzyme N6-(dihydrolipoyl)lysine <=> CoA + [Dihydrolipoyllysine-residue acetyltransferase] S-acetyldihydrolipoyllysine (R02569, EC 2.3.1.12). Catalysed by pyruvate dehydrogenase E2 component (dihydrolipoyllysine-residue acetyltransferase): aceF (CUROG_03645).
* Alternative to steps 1-3: Pyruvate => Acetyl-CoA. Pyruvate + CoA + NAD+ <=> Acetyl-CoA + CO2 + NADH + H+ (R00209, EC 1.2.1.104). Catalysed by pyruvate dehydrogenase E1 component: aceE; dihydrolipoyl dehydrogenase: lpd (CUROG_09545); pyruvate dehydrogenase E2 component (dihydrolipoyllysine-residue acetyltransferase): aceF.
4. Enzyme N6-(dihydrolipoyl)lysine <=> Enzyme N6-(lipoyl)lysine. Enzyme N6-(dihydrolipoyl)lysine + NAD+ <=> Enzyme N6-(lipoyl)lysine + NADH + H+ (R07618, EC 1.8.1.4). Catalysed by dihydrolipoyl dehydrogenase: lpd.

Further reactions
* Ethanol <=> Acetaldehyde. Ethanol + NADP+ <=> Acetaldehyde + NADPH + H+ (R00746, EC 1.1.1.2). Catalysed by alcohol dehydrogenase (NADP+): adhC2 (CUROG_10290).

The pathway described above: Pyruvate metabolism - Corynebacterium urogenitale
KEGG pathway cuo00620
Class: Metabolism > Carbohydrate metabolism

Modules complete in this genome
* Phosphate acetyltransferase-acetate kinase pathway, acetyl-CoA => acetate (M00579)
* CAM (Crassulacean acid metabolism), dark (M00168)
* Pyruvate oxidation, pyruvate => acetyl-CoA (M00307)
